One subsystem of Path2Models BMID000000141272, a genome-scale metabolic model of Nitrosopumilus maritimus (strain SCM1): 7 reactions and 5 genes.
The model assigns no subsystems; reactions are grouped by the KEGG pathway of their KEGG reaction, so a group may be only a fragment of its pathway. Arrows are two-way because the pipeline did not curate directions.

1. (5-Glutamyl)-peptide:amino-acid 5-glutamyltransferase, EC 2.3.2.2
   H2O + R-S-Glutathione <=> H(+) + R-S-Cysteinylglycine + L-glutamate  (intracellular)
   Genes: NMAR_RS05375 [Nmar_1004]
   KEGG R03916

2. R04951, EC 3.4.11.1, 3.4.11.2, 3.4.11.23, 3.4.13.-
   H2O + R-S-Cysteinylglycine <=> S-alkyl-L-cysteine + glycine  (intracellular)
   Genes: NMAR_RS01580 [Nmar_0296]
   KEGG R04951

3. L-cysteinylglycine dipeptidase, EC 3.4.11.1, 3.4.11.2, 3.4.11.23, 3.4.13.-, 3.4.13.18, 3.4.13.3
   H2O + L-cysteinylglycine <=> glycine + L-cysteine zwitterion  (intracellular)
   Genes: NMAR_RS01580 [Nmar_0296]
   KEGG R00899

4. glutathione gamma-glutamylaminopeptidase, EC 2.3.2.2, 3.4.11.4, 3.4.19.13
   H2O + glutathione <=> L-cysteinylglycine + L-glutamate  (intracellular)
   Genes: NMAR_RS05375 [Nmar_1004]
   KEGG R00494

5. glutathione:L-amino-acid 5-glutamyltransferase, EC 2.3.2.2
   H(+) + an L-amino acid + glutathione <=> 5-L-glutamyl amino acid + L-cysteinylglycine  (intracellular)
   Genes: NMAR_RS05375 [Nmar_1004] or MetaCyc_GI3J_1032_MONOMER
   KEGG R01262

6. Isocitrate:NADP+ oxidoreductase (decarboxylating), EC 1.1.1.42
   CO(2) + 2-oxoglutarate + NADPH <=> NADP(+) + isocitrate(3-)  (intracellular)
   Genes: NMAR_RS07395 [Nmar_1379]
   KEGG R00267

7. S-adenosylmethioninamine:spermidine 3-aminopropyltransferase, EC 2.5.1.16, 2.5.1.22
   H(+) + 5'-S-methyl-5'-thioadenosine + spermine(4+) <=> spermidine(3+) + S-adenosylmethioninaminium  (intracellular)
   Genes: MetaCyc_GI3J_1167_MONOMER
   KEGG R02869

Genes: NMAR_RS05375, NMAR_RS07395, MetaCyc_GI3J_1032_MONOMER, NMAR_RS01580, MetaCyc_GI3J_1167_MONOMER

Subsystem: Glutathione metabolism